# evm.TU.supercontig_73.13 targets

Organism: Carica papaya
Source: PlantRegMap
Method: promoter scan with the factor's binding motif, no further support

Genes with the motif in their promoter (926):
evm.TU.supercontig_142.11, evm.TU.supercontig_23.98, evm.TU.supercontig_63.14, evm.TU.supercontig_33.72, evm.TU.supercontig_91.23, evm.TU.supercontig_23.167, evm.TU.supercontig_8.200, evm.TU.supercontig_744.7, evm.TU.supercontig_60.33, evm.TU.supercontig_13.17, evm.TU.supercontig_2514.1, evm.TU.supercontig_73.39, evm.TU.supercontig_43.35, evm.TU.supercontig_452.3, evm.TU.supercontig_867.1, evm.TU.supercontig_6.389, evm.TU.supercontig_48.48, evm.TU.supercontig_69.50, evm.TU.supercontig_40.3, evm.TU.supercontig_2321.1, evm.TU.supercontig_109.22, evm.TU.supercontig_90.38, evm.TU.supercontig_898.1, evm.TU.supercontig_42.155, evm.TU.supercontig_2.219,
evm.TU.supercontig_0.44, evm.TU.supercontig_53.159, evm.TU.supercontig_4559.2, evm.TU.supercontig_1926.1, evm.TU.supercontig_110.34, evm.TU.supercontig_4989.1, evm.TU.supercontig_33.105, evm.TU.supercontig_173.11, evm.TU.supercontig_120.1, evm.TU.supercontig_64.58, evm.TU.contig_33015, evm.TU.supercontig_9.138, evm.TU.supercontig_2.180, evm.TU.supercontig_62.30, evm.TU.supercontig_42.17, evm.TU.supercontig_81.51, evm.TU.supercontig_55.167, evm.TU.supercontig_195.34, evm.TU.supercontig_30.69, evm.TU.supercontig_70.108, evm.TU.contig_48114, evm.TU.supercontig_9.279, evm.TU.contig_43223, evm.TU.supercontig_54.24, evm.TU.supercontig_73.66,
evm.TU.supercontig_0.81, evm.TU.supercontig_132.44, evm.TU.supercontig_97.58, evm.TU.supercontig_40.4, evm.TU.supercontig_36.179, evm.TU.supercontig_221.4, evm.TU.supercontig_112.16, evm.TU.supercontig_54.23, evm.TU.supercontig_21.183, evm.TU.supercontig_126.17, evm.TU.supercontig_78.43, evm.TU.supercontig_0.28, evm.TU.supercontig_55.102, evm.TU.supercontig_1677.1, evm.TU.supercontig_74.41, evm.TU.supercontig_43.55, evm.TU.supercontig_1655.2, evm.TU.supercontig_157.32, evm.TU.contig_39365, evm.TU.supercontig_37.46, evm.TU.supercontig_880.1, evm.TU.supercontig_87.47, evm.TU.supercontig_69.18, evm.TU.supercontig_711.3, evm.TU.supercontig_18.6,
evm.TU.supercontig_190.19, evm.TU.supercontig_141.18, evm.TU.supercontig_113.40, evm.TU.supercontig_25.51, evm.TU.supercontig_78.50, evm.TU.supercontig_29.139, evm.TU.supercontig_235.21, evm.TU.supercontig_100.29, evm.TU.supercontig_114.41, evm.TU.supercontig_120.48, evm.TU.supercontig_19.63, evm.TU.supercontig_169.2, evm.TU.supercontig_12.16, evm.TU.supercontig_33.6, evm.TU.supercontig_18.106, evm.TU.supercontig_62.85, evm.TU.supercontig_96.13, evm.TU.supercontig_108.58, evm.TU.supercontig_14.7, evm.TU.supercontig_21.188, evm.TU.supercontig_62.123, evm.TU.supercontig_13.28, evm.TU.supercontig_55.27, evm.TU.supercontig_1.3, evm.TU.supercontig_211.28,
evm.TU.supercontig_119.59, evm.TU.contig_38846, evm.TU.supercontig_31.87, evm.TU.supercontig_31.100, evm.TU.supercontig_107.65, evm.TU.supercontig_42.55, evm.TU.supercontig_2304.1, evm.TU.supercontig_261.4, evm.TU.supercontig_393.4, evm.TU.supercontig_34.104, evm.TU.supercontig_2.74, evm.TU.supercontig_115.12, evm.TU.supercontig_167.24, evm.TU.supercontig_13.295, evm.TU.supercontig_9.317, evm.TU.supercontig_201.6, evm.TU.supercontig_120.55, evm.TU.supercontig_96.70, evm.TU.supercontig_23.74, evm.TU.supercontig_161.40, evm.TU.supercontig_858.4, evm.TU.supercontig_216.24, evm.TU.supercontig_15.6, evm.TU.supercontig_52.68, evm.TU.contig_41596,
evm.TU.supercontig_69.52, evm.TU.supercontig_33.38, evm.TU.supercontig_9.139, evm.TU.contig_38263, evm.TU.supercontig_2.177, evm.TU.supercontig_107.56, evm.TU.supercontig_37.109, evm.TU.supercontig_92.97, evm.TU.supercontig_119.91, evm.TU.supercontig_12.98, gevm.TU.contig_34595.1, evm.TU.supercontig_36.63, evm.TU.contig_45863, evm.TU.supercontig_13.298, evm.TU.supercontig_87.63, evm.TU.supercontig_118.43, evm.TU.supercontig_92.104, evm.TU.supercontig_217.10, evm.TU.supercontig_163.19, evm.TU.supercontig_282.6, evm.TU.supercontig_10.96, evm.TU.contig_34724, evm.TU.supercontig_78.8, evm.TU.supercontig_127.25, evm.TU.supercontig_87.5,
evm.TU.supercontig_18.139, evm.TU.supercontig_2554.1, evm.TU.supercontig_71.53, evm.TU.contig_43585, evm.TU.supercontig_20.17, evm.TU.supercontig_65.139, evm.TU.supercontig_179.44, evm.TU.supercontig_13.101, gevm.TU.contig_36900.1, evm.TU.supercontig_3.423, evm.TU.supercontig_156.13, evm.TU.supercontig_104.99, evm.TU.supercontig_188.24, evm.TU.supercontig_157.5, evm.TU.supercontig_52.150, evm.TU.supercontig_32.64, evm.TU.supercontig_942.1, evm.TU.supercontig_46.119, evm.TU.supercontig_205.36, evm.TU.supercontig_113.26, evm.TU.supercontig_169.8, evm.TU.supercontig_19.69, evm.TU.supercontig_84.45, evm.TU.supercontig_27.58, evm.TU.supercontig_39.85,
evm.TU.contig_34042, evm.TU.supercontig_49.33, evm.TU.supercontig_50.102, evm.TU.supercontig_82.5, evm.TU.supercontig_3.300, evm.TU.supercontig_23.152, evm.TU.supercontig_35.22, evm.TU.supercontig_17.89, evm.TU.supercontig_1834.2, evm.TU.supercontig_737.3, evm.TU.supercontig_70.78, evm.TU.supercontig_55.180, evm.TU.supercontig_11.144, evm.TU.supercontig_198.41, evm.TU.supercontig_27.93, evm.TU.supercontig_11.99, evm.TU.supercontig_62.31, evm.TU.contig_39165, evm.TU.supercontig_49.58, evm.TU.supercontig_33.196, evm.TU.supercontig_30.81, evm.TU.supercontig_63.25, evm.TU.supercontig_86.66, gevm.TU.contig_35984.3, evm.TU.supercontig_232.3,
evm.TU.supercontig_16.38, evm.TU.supercontig_881.2, evm.TU.supercontig_11.118, evm.TU.supercontig_128.1, gevm.TU.contig_29774.1, evm.TU.supercontig_25.124, evm.TU.supercontig_157.55, evm.TU.supercontig_8.36, evm.TU.supercontig_391.1, evm.TU.supercontig_38.25, evm.TU.supercontig_14.143, evm.TU.supercontig_167.23, evm.TU.supercontig_56.7, evm.TU.supercontig_119.34, evm.TU.supercontig_32.45, evm.TU.contig_31184, evm.TU.supercontig_96.57, evm.TU.supercontig_1379.1, evm.TU.supercontig_8.193, evm.TU.contig_32193, evm.TU.supercontig_3068.1, evm.TU.supercontig_589.1, evm.TU.supercontig_8.154, evm.TU.supercontig_10.157, evm.TU.supercontig_12.4,
evm.TU.supercontig_34.19, evm.TU.supercontig_10.265, evm.TU.supercontig_53.71, evm.TU.supercontig_5.2, evm.TU.supercontig_34.75, evm.TU.supercontig_148.14, evm.TU.supercontig_19.155, evm.TU.supercontig_87.53, gevm.TU.contig_34058.2, evm.TU.supercontig_23.97, evm.TU.supercontig_200.31, evm.TU.supercontig_129.52, evm.TU.supercontig_9.233, evm.TU.supercontig_541.2, evm.TU.supercontig_8167.1, evm.TU.supercontig_70.113, evm.TU.supercontig_38.84, evm.TU.supercontig_159.5, evm.TU.supercontig_12.8, evm.TU.supercontig_3.262, evm.TU.supercontig_75.4, evm.TU.supercontig_8.165, evm.TU.supercontig_205.14, evm.TU.supercontig_107.1, evm.TU.supercontig_44.124,
evm.TU.supercontig_117.29, evm.TU.supercontig_48.146, evm.TU.contig_47124, evm.TU.supercontig_681.2, evm.TU.supercontig_44.119, evm.TU.supercontig_24.82, evm.TU.supercontig_83.49, evm.TU.supercontig_38.69, evm.TU.supercontig_1039.2, evm.TU.supercontig_15.146, evm.TU.supercontig_17.97, evm.TU.supercontig_57.49, evm.TU.supercontig_170.57, evm.TU.supercontig_52.90, evm.TU.supercontig_23.119, gevm.TU.contig_31274.1, evm.TU.supercontig_13.57, evm.TU.supercontig_71.67, evm.TU.supercontig_1.183, evm.TU.supercontig_28.133, evm.TU.supercontig_95.71, evm.TU.supercontig_19.198, evm.TU.supercontig_26.26, evm.TU.supercontig_12.7, evm.TU.supercontig_2.316,
evm.TU.supercontig_18.215, evm.TU.supercontig_142.44, evm.TU.supercontig_30.131, evm.TU.supercontig_97.54, evm.TU.supercontig_63.44, evm.TU.supercontig_55.150, evm.TU.supercontig_0.35, evm.TU.supercontig_1.98, evm.TU.supercontig_29.137, evm.TU.supercontig_67.17, evm.TU.supercontig_82.35, evm.TU.supercontig_157.26, evm.TU.supercontig_1.374, evm.TU.supercontig_1103.1, evm.TU.supercontig_25.189, evm.TU.supercontig_313.1, evm.TU.supercontig_93.33, evm.TU.supercontig_100.23, evm.TU.supercontig_43.104, evm.TU.supercontig_47.29, evm.TU.supercontig_75.7, evm.TU.supercontig_138.20, evm.TU.supercontig_1158.1, evm.TU.supercontig_76.61, evm.TU.supercontig_50.89,
gevm.TU.contig_30481.2, evm.TU.contig_41303, evm.TU.supercontig_481.1, evm.TU.supercontig_14.70, evm.TU.supercontig_32.112, evm.TU.supercontig_176.17, evm.TU.contig_34279, evm.TU.supercontig_222.8, evm.TU.supercontig_86.9, evm.TU.contig_34217, evm.TU.supercontig_188.27, evm.TU.supercontig_161.39, evm.TU.supercontig_263.16, evm.TU.supercontig_188.22, evm.TU.supercontig_96.50, evm.TU.supercontig_12.146, evm.TU.supercontig_3.197, evm.TU.supercontig_44.24, evm.TU.supercontig_64.57, evm.TU.supercontig_93.7, evm.TU.supercontig_37.209, evm.TU.supercontig_115.18, evm.TU.supercontig_119.82, evm.TU.supercontig_26.206, evm.TU.supercontig_37.203,
evm.TU.supercontig_142.56, evm.TU.supercontig_8.283, evm.TU.supercontig_13.73, evm.TU.supercontig_165.16, evm.TU.supercontig_86.25, evm.TU.supercontig_17.55, evm.TU.supercontig_25.188, evm.TU.supercontig_211.19, evm.TU.supercontig_150.27, evm.TU.contig_43016, evm.TU.supercontig_75.23, evm.TU.supercontig_3940.1, evm.TU.supercontig_60.13, evm.TU.supercontig_170.21, evm.TU.supercontig_155.1, evm.TU.contig_42514, evm.TU.supercontig_59.73, evm.TU.supercontig_94.3, evm.TU.supercontig_14.195, evm.TU.supercontig_13.139, evm.TU.supercontig_181.2, evm.TU.supercontig_1.407, evm.TU.supercontig_92.16, evm.TU.supercontig_92.25, evm.TU.contig_33192,
evm.TU.supercontig_115.14, evm.TU.supercontig_228.15, evm.TU.supercontig_838.1, evm.TU.supercontig_112.14, evm.TU.supercontig_25.9, evm.TU.contig_42210, evm.TU.supercontig_1246.1, evm.TU.supercontig_3.206, evm.TU.supercontig_22.19, evm.TU.supercontig_46.21, evm.TU.contig_43889, evm.TU.supercontig_68.46, evm.TU.supercontig_116.37, evm.TU.supercontig_1.367, evm.TU.supercontig_1218.3, evm.TU.supercontig_117.26, evm.TU.supercontig_31.99, evm.TU.supercontig_137.3, gevm.TU.contig_36600.2, evm.TU.supercontig_26.117, evm.TU.supercontig_16.172, evm.TU.supercontig_1.275, evm.TU.supercontig_26.73, evm.TU.supercontig_98.59, evm.TU.supercontig_252.10,
evm.TU.supercontig_48.223, evm.TU.supercontig_634.1, evm.TU.supercontig_227.6, evm.TU.contig_36386, evm.TU.supercontig_151.42, evm.TU.supercontig_22.9, evm.TU.supercontig_18.22, evm.TU.supercontig_3.226, evm.TU.supercontig_659.4, evm.TU.supercontig_151.7, evm.TU.supercontig_45.57, evm.TU.supercontig_84.25, evm.TU.supercontig_2.362, evm.TU.supercontig_14.190, evm.TU.supercontig_2600.1, evm.TU.contig_39115, evm.TU.supercontig_792.1, evm.TU.contig_38191, evm.TU.supercontig_12.133, evm.TU.supercontig_26.98, evm.TU.supercontig_56.112, evm.TU.supercontig_35.16, evm.TU.supercontig_72.18, evm.TU.supercontig_21.108, gevm.TU.contig_26005.1,
evm.TU.supercontig_7.190, evm.TU.supercontig_19.134, evm.TU.supercontig_25.199, evm.TU.supercontig_271.2, evm.TU.supercontig_84.76, evm.TU.supercontig_83.37, evm.TU.supercontig_155.21, evm.TU.supercontig_123.42, evm.TU.supercontig_89.53, evm.TU.supercontig_75.103, evm.TU.supercontig_21.182, evm.TU.supercontig_34.182, evm.TU.supercontig_2563.1, evm.TU.supercontig_7.261, evm.TU.supercontig_62.122, evm.TU.supercontig_102.19, evm.TU.supercontig_107.82, evm.TU.supercontig_109.45, evm.TU.supercontig_46.62, evm.TU.supercontig_37.83, gevm.TU.contig_40543.1, evm.TU.supercontig_78.95, evm.TU.supercontig_169.7, evm.TU.supercontig_19.167, evm.TU.supercontig_95.55,
evm.TU.supercontig_10.89, evm.TU.supercontig_81.13, evm.TU.supercontig_59.93, evm.TU.supercontig_2.364, evm.TU.supercontig_2.82, evm.TU.contig_34637, evm.TU.supercontig_210.12, evm.TU.supercontig_133.15, evm.TU.contig_39516, evm.TU.supercontig_33.48, evm.TU.supercontig_277.14, evm.TU.supercontig_13.274, evm.TU.supercontig_7.189, evm.TU.supercontig_44.59, evm.TU.supercontig_235.19, evm.TU.supercontig_71.32, evm.TU.supercontig_47.10, evm.TU.supercontig_0.63, evm.TU.supercontig_2373.1, evm.TU.supercontig_5.167, evm.TU.supercontig_2.421, evm.TU.supercontig_233.15, evm.TU.supercontig_127.16, evm.TU.supercontig_1455.1, evm.TU.contig_45989,
evm.TU.contig_38936, evm.TU.supercontig_158.8, evm.TU.supercontig_44.74, evm.TU.supercontig_89.29, evm.TU.supercontig_2.53, evm.TU.supercontig_6.148, evm.TU.supercontig_169.32, evm.TU.contig_46940, evm.TU.supercontig_37.103, evm.TU.supercontig_113.32, evm.TU.supercontig_3940.2, evm.TU.supercontig_18.238, evm.TU.supercontig_142.54, evm.TU.supercontig_152.47, evm.TU.supercontig_6.207, evm.TU.supercontig_470.2, evm.TU.supercontig_9.123, evm.TU.supercontig_170.36, evm.TU.supercontig_9.353, evm.TU.supercontig_94.77, evm.TU.supercontig_3362.1, evm.TU.supercontig_19.122, evm.TU.supercontig_30.115, evm.TU.supercontig_46.178, evm.TU.contig_37502,
evm.TU.supercontig_9.383, evm.TU.supercontig_176.28, evm.TU.supercontig_3.195, evm.TU.supercontig_1.147, evm.TU.supercontig_6.45, evm.TU.supercontig_191.3, evm.TU.supercontig_30.126, evm.TU.supercontig_65.131, evm.TU.supercontig_2298.2, evm.TU.supercontig_99.56, evm.TU.supercontig_5.297, evm.TU.supercontig_1118.2, gevm.TU.contig_26005.2, evm.TU.supercontig_84.98, evm.TU.supercontig_504.5, evm.TU.supercontig_104.11, evm.TU.supercontig_166.35, evm.TU.supercontig_64.104, evm.TU.supercontig_234.11, evm.TU.supercontig_173.31, evm.TU.supercontig_29.151, evm.TU.contig_48102, evm.TU.supercontig_128.64, evm.TU.supercontig_157.25, evm.TU.supercontig_71.58,
evm.TU.supercontig_8.103, evm.TU.supercontig_3.97, evm.TU.supercontig_13.190, evm.TU.supercontig_87.58, evm.TU.supercontig_85.71, evm.TU.supercontig_12.24, evm.TU.supercontig_2016.1, evm.TU.supercontig_155.10, evm.TU.supercontig_8.204, evm.TU.supercontig_19.152, evm.TU.supercontig_1027.2, evm.TU.contig_34480, evm.TU.supercontig_8.276, evm.TU.supercontig_246.10, evm.TU.supercontig_1.249, evm.TU.supercontig_87.89, evm.TU.supercontig_1028.2, evm.TU.supercontig_11.142, evm.TU.supercontig_831.1, evm.TU.supercontig_968.1, evm.TU.supercontig_62.173, evm.TU.supercontig_20.108, evm.TU.supercontig_121.4, evm.TU.supercontig_3656.1, evm.TU.supercontig_7.16,
evm.TU.supercontig_21.220, evm.TU.supercontig_30.150, evm.TU.contig_35439, evm.TU.supercontig_55.34, evm.TU.contig_46309, evm.TU.supercontig_220.13, evm.TU.supercontig_24.30, evm.TU.supercontig_64.94, evm.TU.supercontig_1450.1, evm.TU.supercontig_9.348, evm.TU.supercontig_294.3, evm.TU.supercontig_135.39, evm.TU.supercontig_0.106, evm.TU.supercontig_170.56, evm.TU.supercontig_151.53, evm.TU.supercontig_36.59, evm.TU.supercontig_21.68, evm.TU.supercontig_2619.1, evm.TU.supercontig_254.5, evm.TU.supercontig_789.2, gevm.TU.contig_33136.2, evm.TU.supercontig_273.7, evm.TU.supercontig_195.2, evm.TU.supercontig_30.154, evm.TU.supercontig_16.196,
evm.TU.supercontig_52.5, evm.TU.supercontig_58.105, evm.TU.supercontig_867.2, evm.TU.supercontig_70.57, gevm.TU.contig_38405.2, evm.TU.supercontig_9.290, evm.TU.supercontig_89.48, evm.TU.supercontig_13.283, evm.TU.supercontig_482.2, evm.TU.supercontig_662.1, evm.TU.supercontig_6.47, evm.TU.supercontig_49.5, evm.TU.supercontig_10.65, evm.TU.supercontig_2.86, evm.TU.supercontig_2.304, evm.TU.supercontig_62.78, evm.TU.supercontig_30.163, evm.TU.supercontig_637.1, evm.TU.supercontig_26.184, evm.TU.supercontig_184.29, evm.TU.supercontig_2.161, evm.TU.supercontig_5.334, evm.TU.supercontig_173.38, evm.TU.supercontig_2179.1, evm.TU.supercontig_85.59,
evm.TU.contig_45452, evm.TU.supercontig_51.42, evm.TU.supercontig_91.20, evm.TU.supercontig_2306.1, evm.TU.supercontig_58.69, evm.TU.supercontig_91.81, evm.TU.supercontig_6.266, evm.TU.supercontig_52.69, evm.TU.supercontig_13.296, evm.TU.contig_36007, evm.TU.supercontig_3.387, evm.TU.supercontig_90.47, evm.TU.supercontig_130.73, evm.TU.supercontig_176.22, evm.TU.supercontig_28.35, evm.TU.supercontig_87.55, evm.TU.supercontig_18.15, evm.TU.supercontig_2373.2, evm.TU.supercontig_11.42, evm.TU.supercontig_23.35, evm.TU.supercontig_96.61, evm.TU.supercontig_48.118, evm.TU.supercontig_62.84, evm.TU.supercontig_35.94, evm.TU.supercontig_40.5,
evm.TU.supercontig_16.108, evm.TU.supercontig_62.39, evm.TU.supercontig_7.21, evm.TU.supercontig_131.62, evm.TU.supercontig_63.8, evm.TU.supercontig_187.19, evm.TU.supercontig_1.427, evm.TU.supercontig_1.222, evm.TU.supercontig_6.156, gevm.TU.contig_33457.2, evm.TU.supercontig_77.63, evm.TU.supercontig_107.2, evm.TU.supercontig_77.4, evm.TU.supercontig_48.172, evm.TU.supercontig_8.77, evm.TU.supercontig_107.39, evm.TU.supercontig_5.115, evm.TU.supercontig_56.64, evm.TU.supercontig_1256.1, evm.TU.supercontig_74.37, evm.TU.supercontig_86.54, evm.TU.supercontig_257.2, evm.TU.supercontig_107.3, evm.TU.supercontig_1.17, evm.TU.supercontig_37.145,
evm.TU.contig_43668, evm.TU.supercontig_3.218, evm.TU.supercontig_17.121, evm.TU.contig_33557, evm.TU.supercontig_1.18, evm.TU.supercontig_5.301, evm.TU.supercontig_117.78, evm.TU.supercontig_10.91, evm.TU.supercontig_26.89, gevm.TU.contig_24748.6, evm.TU.supercontig_26.41, evm.TU.supercontig_20.7, evm.TU.supercontig_74.44, evm.TU.supercontig_4.167, evm.TU.supercontig_12.48, evm.TU.supercontig_89.71, evm.TU.supercontig_26.180, evm.TU.supercontig_13.43, evm.TU.supercontig_71.72, evm.TU.supercontig_489.4, evm.TU.supercontig_60.14, evm.TU.supercontig_20.160, evm.TU.supercontig_8.91, evm.TU.supercontig_26.214, evm.TU.supercontig_31.45,
evm.TU.supercontig_1351.1, evm.TU.supercontig_70.9, evm.TU.supercontig_47.57, evm.TU.supercontig_173.28, evm.TU.supercontig_89.2, evm.TU.supercontig_183.28, evm.TU.supercontig_2.88, evm.TU.supercontig_69.38, evm.TU.supercontig_8.221, evm.TU.supercontig_73.73, evm.TU.supercontig_135.4, evm.TU.supercontig_76.49, evm.TU.supercontig_125.7, evm.TU.supercontig_136.4, evm.TU.supercontig_198.33, evm.TU.supercontig_179.55, evm.TU.supercontig_828.4, evm.TU.supercontig_60.63, evm.TU.contig_29644, evm.TU.supercontig_228.12, evm.TU.supercontig_48.236, evm.TU.supercontig_26.43, evm.TU.supercontig_69.75, evm.TU.supercontig_29.164, evm.TU.supercontig_173.34,
evm.TU.supercontig_2.222, evm.TU.supercontig_13.100, evm.TU.supercontig_899.3, evm.TU.supercontig_411.1, evm.TU.supercontig_3.117, evm.TU.supercontig_835.1, evm.TU.supercontig_30.30, evm.TU.supercontig_5.355, evm.TU.supercontig_82.57, evm.TU.supercontig_43.59, evm.TU.supercontig_18.86, evm.TU.supercontig_97.6, evm.TU.supercontig_29.67, evm.TU.supercontig_3535.1, evm.TU.supercontig_3725.2, evm.TU.supercontig_28.27, evm.TU.supercontig_189.2, evm.TU.supercontig_138.1, evm.TU.supercontig_45.23, evm.TU.supercontig_13.70, evm.TU.supercontig_119.24, evm.TU.supercontig_179.8, evm.TU.supercontig_230.4, evm.TU.supercontig_70.38, evm.TU.supercontig_149.1,
evm.TU.supercontig_3779.1, evm.TU.supercontig_29.61, evm.TU.supercontig_16.100, evm.TU.supercontig_0.32, evm.TU.supercontig_102.38, evm.TU.supercontig_77.102, evm.TU.contig_46080, evm.TU.supercontig_1244.2, evm.TU.supercontig_5.84, evm.TU.contig_38143, evm.TU.contig_43825, evm.TU.contig_29821, evm.TU.supercontig_405.3, evm.TU.supercontig_77.54, evm.TU.supercontig_13.265, evm.TU.supercontig_25.142, evm.TU.supercontig_23.76, evm.TU.supercontig_64.71, evm.TU.supercontig_55.130, evm.TU.supercontig_9.27, evm.TU.supercontig_125.29, evm.TU.supercontig_36.8, evm.TU.supercontig_12.60, evm.TU.supercontig_95.8, evm.TU.supercontig_284.8,
evm.TU.supercontig_146.21, evm.TU.supercontig_2736.1, evm.TU.supercontig_37.99, evm.TU.supercontig_3.24, evm.TU.supercontig_8.262, evm.TU.supercontig_157.47, evm.TU.supercontig_341.3, evm.TU.supercontig_627.1, evm.TU.supercontig_222.22, evm.TU.supercontig_18.194, evm.TU.supercontig_97.53, evm.TU.supercontig_5.261, evm.TU.supercontig_101.34, evm.TU.contig_42357, gevm.TU.contig_28380.2, evm.TU.supercontig_62.23, evm.TU.supercontig_53.82, evm.TU.supercontig_117.75, evm.TU.supercontig_12.212, evm.TU.supercontig_106.22, evm.TU.supercontig_26.10, evm.TU.supercontig_19.203, evm.TU.supercontig_170.44, evm.TU.supercontig_17.48, evm.TU.supercontig_5.218,
evm.TU.supercontig_70.71, evm.TU.supercontig_138.2, evm.TU.contig_37170, evm.TU.supercontig_42.146, evm.TU.contig_39357, evm.TU.supercontig_118.15, evm.TU.supercontig_157.39, evm.TU.supercontig_77.5, evm.TU.supercontig_641.2, evm.TU.supercontig_14.171, evm.TU.supercontig_277.1, evm.TU.supercontig_746.1, evm.TU.supercontig_4.216, evm.TU.supercontig_8.322, evm.TU.supercontig_2.95, evm.TU.supercontig_104.73, evm.TU.supercontig_49.67, evm.TU.supercontig_32.110, evm.TU.supercontig_83.96, evm.TU.supercontig_7.246, evm.TU.supercontig_929.4, evm.TU.supercontig_29.131, evm.TU.supercontig_113.22, evm.TU.supercontig_285.7, evm.TU.supercontig_121.7,
evm.TU.supercontig_39.79, evm.TU.contig_44049, evm.TU.supercontig_173.24, evm.TU.supercontig_102.33, evm.TU.supercontig_51.153, evm.TU.contig_41331, evm.TU.supercontig_27.157, evm.TU.supercontig_34.79, evm.TU.supercontig_6.374, evm.TU.supercontig_75.100, evm.TU.supercontig_212.5, evm.TU.contig_38472, evm.TU.supercontig_878.3, evm.TU.supercontig_62.163, evm.TU.supercontig_54.38, evm.TU.supercontig_340.1, evm.TU.supercontig_70.114, evm.TU.supercontig_6.201, evm.TU.supercontig_273.6, evm.TU.supercontig_1256.2, evm.TU.supercontig_15.75, evm.TU.supercontig_115.15, evm.TU.supercontig_6.274, evm.TU.supercontig_96.45, evm.TU.supercontig_139.64,
evm.TU.supercontig_3.224, evm.TU.supercontig_21.218, evm.TU.supercontig_36.46, evm.TU.supercontig_604.5, evm.TU.supercontig_20.224, evm.TU.supercontig_71.33, evm.TU.supercontig_119.19, evm.TU.supercontig_52.89, evm.TU.supercontig_53.107, evm.TU.supercontig_115.13, evm.TU.supercontig_3.329, evm.TU.supercontig_486.3, evm.TU.supercontig_54.72, evm.TU.supercontig_97.52, evm.TU.supercontig_3.317, evm.TU.supercontig_54.13, evm.TU.supercontig_34.42, evm.TU.supercontig_53.95, evm.TU.supercontig_139.42, evm.TU.supercontig_211.10, evm.TU.supercontig_3.484, evm.TU.supercontig_134.8, evm.TU.supercontig_90.32, evm.TU.supercontig_37.113, evm.TU.supercontig_175.10,
evm.TU.supercontig_1332.1, evm.TU.supercontig_0.153, evm.TU.supercontig_90.52, evm.TU.supercontig_31.43, evm.TU.supercontig_8.196, evm.TU.supercontig_9.62, evm.TU.supercontig_33.73, evm.TU.supercontig_34.43, evm.TU.supercontig_124.29, evm.TU.supercontig_49.147, evm.TU.supercontig_104.54, evm.TU.supercontig_46.82, evm.TU.supercontig_30.101, evm.TU.supercontig_84.99, evm.TU.supercontig_24.63, evm.TU.supercontig_30.22, evm.TU.supercontig_83.8, evm.TU.supercontig_7.163, evm.TU.supercontig_62.143, evm.TU.supercontig_51.152, evm.TU.supercontig_54.20, evm.TU.supercontig_64.87, evm.TU.supercontig_74.77, evm.TU.supercontig_13.207, evm.TU.supercontig_1660.2,
evm.TU.supercontig_26.233, evm.TU.supercontig_94.18, evm.TU.supercontig_26.264, evm.TU.supercontig_73.36, evm.TU.supercontig_12.237, evm.TU.supercontig_107.88, evm.TU.supercontig_57.82, evm.TU.contig_38386, evm.TU.contig_35224, evm.TU.supercontig_62.106, evm.TU.supercontig_857.1, evm.TU.supercontig_523.1, evm.TU.supercontig_158.11, evm.TU.supercontig_91.30, evm.TU.supercontig_1461.3, evm.TU.supercontig_44.94, evm.TU.supercontig_43.120, evm.TU.supercontig_83.79, evm.TU.supercontig_127.23, evm.TU.supercontig_2.146, evm.TU.supercontig_212.7, evm.TU.supercontig_177.13, evm.TU.supercontig_113.34, evm.TU.supercontig_1750.1, evm.TU.supercontig_20.10,
evm.TU.supercontig_92.12, evm.TU.supercontig_1.316, evm.TU.supercontig_126.26, evm.TU.supercontig_488.1, evm.TU.supercontig_198.22, evm.TU.supercontig_5.357, evm.TU.supercontig_8.210, evm.TU.supercontig_864.2, evm.TU.supercontig_24.45, evm.TU.supercontig_21.100, gevm.TU.contig_27553.1, evm.TU.supercontig_95.23, evm.TU.supercontig_138.18, evm.TU.supercontig_0.179, evm.TU.contig_47754, evm.TU.supercontig_217.14, evm.TU.supercontig_25.31, evm.TU.supercontig_16.165, evm.TU.supercontig_252.3, evm.TU.supercontig_8.85, evm.TU.supercontig_34.124, evm.TU.supercontig_57.64, evm.TU.supercontig_4559.1, evm.TU.supercontig_18.104, evm.TU.supercontig_84.121,
evm.TU.supercontig_26.257, evm.TU.contig_32965, evm.TU.supercontig_11.107, evm.TU.supercontig_123.15, evm.TU.supercontig_598.2, gevm.TU.contig_33136.1, evm.TU.supercontig_42.134, evm.TU.supercontig_16.65, evm.TU.supercontig_1.311, evm.TU.contig_40875, evm.TU.supercontig_20.120, evm.TU.supercontig_5.316, evm.TU.supercontig_6.308, evm.TU.supercontig_347.1, evm.TU.supercontig_2298.3, evm.TU.contig_34602, evm.TU.supercontig_14.142, evm.TU.supercontig_6.145, evm.TU.supercontig_64.47, evm.TU.supercontig_1823.1, evm.TU.supercontig_2827.2, evm.TU.supercontig_9.322, evm.TU.supercontig_3.346, evm.TU.contig_46826, evm.TU.supercontig_1652.3,
evm.TU.supercontig_95.70
